One subsystem of EMBL GEMs Caulobacter vibrioides T5M6, a genome-scale metabolic model of Caulobacter vibrioides T5M6: 62 reactions and 41 genes.
The model file names no subsystems; reactions are grouped by the subsystem or pathway that their identifiers have in BiGG, VMH, KEGG or MetaCyc, so a group may be only a fragment of its pathway.

1. 2 Phosphoglycolate transport inout via proton symport
   H+ [extracellular space] + 2-Phosphoglycolate [extracellular space] ⇌ 2-Phosphoglycolate [cytosol] + H+ [cytosol]

2. 4-hydroxy-L-threonine transport
   4-Hydroxy-L-threonine [extracellular space] ⇌ 4-Hydroxy-L-threonine [periplasm]
   Genes: WP_058348283.1

3. N-Acetyl-D-glucosamine transport via PEP:Pyr PTS
   Phosphoenolpyruvate [cytosol] + N-Acetyl-D-glucosamine [extracellular space] → N-Acetyl-D-glucosamine 6-phosphate [cytosol] + Pyruvate [cytosol]
   Genes: WP_058347370.1 and WP_058348727.1 and WP_058348759.1

4. Adenosine transport in via proton symport
   Adenosine [extracellular space] + H+ [extracellular space] → Adenosine [cytosol] + H+ [cytosol]
   Genes: WP_058349191.1

5. L-arabinose transport via proton symport
   L-Arabinose [extracellular space] + H+ [extracellular space] ⇌ L-Arabinose [cytosol] + H+ [cytosol]
   Genes: WP_082656676.1

6. L asparagine reversible transport via proton symport
   L-Asparagine [extracellular space] + H+ [extracellular space] ⇌ L-Asparagine [cytosol] + H+ [cytosol]

7. L aspartate reversible transport via proton symport
   L-Aspartate [extracellular space] + H+ [extracellular space] ⇌ L-Aspartate [cytosol] + H+ [cytosol]
   Genes: WP_082656515.1

8. Cadminum transport out via antiport
   Cadmium [cytosol] + H+ [extracellular space] + Potassium [extracellular space] → H+ [cytosol] + Potassium [cytosol] + Cadmium [extracellular space]
   Genes: WP_058349678.1

9. Citrate transport in via Mn complex
   Citrate [extracellular space] + H+ [extracellular space] + Mn2+ [extracellular space] → Citrate [cytosol] + H+ [cytosol] + Mn2+ [cytosol]

10. Citrate transport in via Ni complex
   Citrate [extracellular space] + H+ [extracellular space] + Nickel [extracellular space] → Citrate [cytosol] + H+ [cytosol] + Nickel [cytosol]

11. Cobalt (Co+2) transport via diffusion (extracellular to cytoplasm)
   Co2+ [cytosol] ⇌ Co2+ [extracellular space]
   Genes: WP_058347819.1

12. Chromate transport out via proton antiport
   H+ [extracellular space] + Chromate [cytosol] → H+ [cytosol] + Chromate [extracellular space]
   Genes: WP_058346727.1

13. Cytosine transport in via proton symport
   Cytosine [extracellular space] + H+ [extracellular space] → Cytosine [cytosol] + H+ [cytosol]
   Genes: WP_058347832.1

14. Cytidine transport in via proton symport
   Cytidine [extracellular space] + H+ [extracellular space] → Cytidine [cytosol] + H+ [cytosol]
   Genes: WP_058349191.1

15. Diacetyl transport out via proton antiport
   H+ [extracellular space] + Diacetyl [cytosol] → H+ [cytosol] + Diacetyl [extracellular space]

16. Dextrin transport in via proton symport
   H+ [extracellular space] + Dextrin [extracellular space] → H+ [cytosol] + Dextrin [cytosol]

17. Dihydroxyacetone transport via facilitated diffusion
   Dihydroxyacetone [extracellular space] ⇌ Dihydroxyacetone [cytosol]

18. 1-deoxy-d-xyluose transport
   1-deoxy-D-xylulose [extracellular space] ⇌ 1-deoxy-D-xylulose [periplasm]
   Genes: WP_058348283.1

19. Iron (II) transport via ABC system
   ATP [cytosol] + H2O [cytosol] + Fe2+ [extracellular space] → ADP [cytosol] + Fe2+ [cytosol] + H+ [cytosol] + Phosphate [cytosol]
   Genes: WP_058349691.1 and WP_082656763.1

20. Iron (III) transport via ABC system, EC 3.6.3.30
   ATP [cytosol] + H2O [cytosol] + Fe3+ [extracellular space] → ADP [cytosol] + Fe3+ [cytosol] + H+ [cytosol] + Phosphate [cytosol]
   Genes: WP_058349691.1 and WP_082656763.1

21. Iron  III  dicitrate transport via ABC system
   ATP [cytosol] + H2O [cytosol] + 2 Citrate [extracellular space] + Fe3+ [extracellular space] → ADP [cytosol] + 2 Citrate [cytosol] + Fe3+ [cytosol] + H+ [cytosol] + Phosphate [cytosol]
   Genes: WP_058349825.1

22. D-fructose transport via PEP:Pyr PTS
   Phosphoenolpyruvate [cytosol] + D-Fructose [extracellular space] → D-Fructose 1-phosphate [cytosol] + Pyruvate [cytosol]
   Genes: WP_058348727.1 and WP_058348759.1 and WP_058349027.1

23. D-fructose transport in via proton symport (periplasm)
   D-Fructose [periplasm] + H+ [periplasm] → D-Fructose [cytosol] + H+ [cytosol]
   Genes: WP_058347817.1

24. Fumarate reversible transport via symport
   Fumarate [extracellular space] + H+ [extracellular space] ⇌ Fumarate [cytosol] + H+ [cytosol]
   Genes: WP_082656515.1

25. D-galactonate transport via proton symport, reversible
   D-Galactonate [extracellular space] + H+ [extracellular space] ⇌ D-Galactonate [cytosol] + H+ [cytosol]

26. Galactarate transport in via proton symport
   H+ [extracellular space] + D Galactarate [extracellular space] → H+ [cytosol] + D Galactarate [cytosol]
   Genes: WP_058349300.1

27. D galactose transport in via proton symport
   D-Galactose [extracellular space] + H+ [extracellular space] → D-Galactose [cytosol] + H+ [cytosol]
   Genes: WP_058348357.1 or WP_082656793.1

28. D-galacturonate transport via proton symport, reversible
   D-Galacturonate [extracellular space] + H+ [extracellular space] ⇌ D-Galacturonate [cytosol] + H+ [cytosol]
   Genes: WP_058346863.1 or WP_058349077.1

29. D-gluconate transport via proton symport, reversible
   D-Gluconate [extracellular space] + H+ [extracellular space] ⇌ D-Gluconate [cytosol] + H+ [cytosol]
   Genes: WP_082656569.1

30. D-glucuronate transport via proton symport, reversible
   D-Glucuronate [extracellular space] + H+ [extracellular space] ⇌ D-Glucuronate [cytosol] + H+ [cytosol]
   Genes: WP_058346863.1 or WP_058349077.1

31. Glucan transport via ATP transporter
   ATP [cytosol] + H2O [cytosol] + Beta-1,3/1,4-glucan (Barley, n=6, Glc beta1->3,4 Glc) [extracellular space] → ADP [cytosol] + H+ [cytosol] + Phosphate [cytosol] + Beta-1,3/1,4-glucan (Barley, n=6, Glc beta1->3,4 Glc) [cytosol]

32. Glucan transport via ATP transporter
   ATP [cytosol] + H2O [cytosol] + Beta-1,3/1,4-glucan (Barley, n=4, Glc beta1->3,4 Glc) [extracellular space] → ADP [cytosol] + H+ [cytosol] + Phosphate [cytosol] + Beta-1,3/1,4-glucan (Barley, n=4, Glc beta1->3,4 Glc) [cytosol]

33. L glutamate transport via proton symport  reversible
   L-Glutamate [extracellular space] + H+ [extracellular space] ⇌ L-Glutamate [cytosol] + H+ [cytosol]
   Genes: WP_058346594.1 or WP_082656515.1

34. Na+/glutamate symport
   L-Glutamate [extracellular space] + Sodium [extracellular space] → L-Glutamate [cytosol] + Sodium [cytosol]
   Genes: WP_058346594.1 or WP_082656515.1

35. Glycine betaine transport via proton symport, reversible
   Glycine betaine [extracellular space] + H+ [extracellular space] ⇌ Glycine betaine [cytosol] + H+ [cytosol]
   Genes: WP_082656628.1

36. Hexadecanoate transport via proton symport
   H+ [periplasm] + Hexadecanoate (n-C16:0) [periplasm] → H+ [cytosol] + Hexadecanoate (n-C16:0) [cytosol]
   Genes: WP_058346655.1 or WP_058348939.1

37. Hexanesulfonate transport via ABC system
   ATP [cytosol] + H2O [cytosol] + Hexanesulfonate [extracellular space] → ADP [cytosol] + H+ [cytosol] + Phosphate [cytosol] + Hexanesulfonate [cytosol]

38. Inositol transport in via proton symport
   H+ [extracellular space] + Myo-Inositol [extracellular space] ⇌ H+ [cytosol] + Myo-Inositol [cytosol]

39. Potassium ABC transporter, EC 3.6.3.12
   ATP [cytosol] + H2O [cytosol] + Potassium [extracellular space] → ADP [cytosol] + H+ [cytosol] + Potassium [cytosol] + Phosphate [cytosol]
   Genes: WP_058346474.1 and WP_058346475.1 and WP_058346477.1

40. L LACt3
   L-Lactate [cytosol] + H+ [extracellular space] → H+ [cytosol] + L-Lactate [extracellular space]
   Genes: WP_058348177.1

41. Laminoribiose transport via ABC-transporter
   ATP [cytosol] + H2O [cytosol] + Laminaribiose [extracellular space] → ADP [cytosol] + H+ [cytosol] + Phosphate [cytosol] + Laminaribiose [cytosol]

42. L lysine transport out via proton antiport reversible
   L-Lysine [cytosol] + H+ [extracellular space] → H+ [cytosol] + L-Lysine [extracellular space]
   Genes: WP_058349875.1

43. L malate reversible transport via proton symport
   H+ [extracellular space] + L-Malate [extracellular space] ⇌ H+ [cytosol] + L-Malate [cytosol]
   Genes: WP_082656515.1

44. Malate transport via diffusion (periplasm to cytosol)
   H+ [periplasm] + L-Malate [periplasm] ⇌ H+ [cytosol] + L-Malate [cytosol]

45. MALTHPabc
   ATP [cytosol] + H2O [cytosol] + Maltoheptaose [extracellular space] → ADP [cytosol] + H+ [cytosol] + Maltoheptaose [cytosol] + Phosphate [cytosol]

46. L-methionine transport via ABC system
   ATP [cytosol] + H2O [cytosol] + L-Methionine [extracellular space] → ADP [cytosol] + H+ [cytosol] + L-Methionine [cytosol] + Phosphate [cytosol]
   Genes: WP_058349314.1 and WP_058349317.1 and WP_058349318.1

47. L methionine S oxide transport via ABC system
   ATP [cytosol] + H2O [cytosol] + L Methionine S oxide [extracellular space] → ADP [cytosol] + H+ [cytosol] + Phosphate [cytosol] + L Methionine S oxide [cytosol]
   Genes: WP_058349314.1 and WP_058349317.1 and WP_058349318.1

48. Magnesium transport in/out via permease (no H+)
   Magnesium [extracellular space] → Magnesium [cytosol]
   Genes: WP_058347819.1 or WP_058349572.1

49. Sodium proton antiporter (H:NA is 2)
   Sodium [cytosol] + 2 H+ [extracellular space] → 2 H+ [cytosol] + Sodium [extracellular space]
   Genes: WP_058348903.1

50. Nitrate transport in via proton symport
   H+ [extracellular space] + Nitrate [extracellular space] → H+ [cytosol] + Nitrate [cytosol]
   Genes: WP_058350361.1

51. Phosphate transport via ABC system, EC 3.6.3.27
   ATP [cytosol] + H2O [cytosol] + Phosphate [extracellular space] → ADP [cytosol] + H+ [cytosol] + 2 Phosphate [cytosol]
   Genes: WP_058349667.1

52. QUINtex
   Quinate [extracellular space] ⇌ Quinate [periplasm]
   Genes: WP_058349256.1

53. SKMt2
   H+ [extracellular space] + Shikimate [extracellular space] ⇌ H+ [cytosol] + Shikimate [cytosol]
   Genes: WP_058346780.1

54. Sulfate transport in via proton symport
   H+ [extracellular space] + Sulfate [extracellular space] → H+ [cytosol] + Sulfate [cytosol]
   Genes: WP_058348665.1

55. Spermidine transport via ABC system, EC 3.6.3.31
   ATP [cytosol] + H2O [cytosol] + Spermidine [extracellular space] → ADP [cytosol] + H+ [cytosol] + Phosphate [cytosol] + Spermidine [cytosol]

56. Sulfur diffusion
   Sulfur [extracellular space] ⇌ Sulfur [cytosol]
   Genes: none (spontaneous)

57. Thymidine transport in via proton symport
   H+ [extracellular space] + Thymidine [extracellular space] → H+ [cytosol] + Thymidine [cytosol]
   Genes: WP_058349191.1

58. Xylotriose ABC transport
   ATP [cytosol] + H2O [cytosol] + Xylotriose [extracellular space] → ADP [cytosol] + H+ [cytosol] + Phosphate [cytosol] + Xylotriose [cytosol]

59. Oligo-xylan ABC transport
   ATP [cytosol] + H2O [cytosol] + Xylan (4 backbone units, 1 glcur side chain) [extracellular space] → ADP [cytosol] + H+ [cytosol] + Phosphate [cytosol] + Xylan (4 backbone units, 1 glcur side chain) [cytosol]

60. Xylobiose ABC transport
   ATP [cytosol] + H2O [cytosol] + Xylobiose [extracellular space] → ADP [cytosol] + H+ [cytosol] + Phosphate [cytosol] + Xylobiose [cytosol]

61. Zinc transport out via antiport
   Zinc [cytosol] + H+ [extracellular space] + Potassium [extracellular space] → H+ [cytosol] + Potassium [cytosol] + Zinc [extracellular space]
   Genes: WP_058349678.1

62. Zinc transport via ABC system, EC 3.6.3.5
   ATP [cytosol] + H2O [cytosol] + Zinc [extracellular space] → ADP [cytosol] + H+ [cytosol] + Phosphate [cytosol] + Zinc [cytosol]

Subsystem: Transport